Phenazine biosynthesis - Cytobacillus solani
KEGG pathway csoa00405
Organism: Cytobacillus solani (Prokaryotes > Bacteria > Bacilli > Cytobacillus)
Projected from a reference pathway through KEGG orthologs, so not all of it need apply to this organism.
Only part of this genome's gene assignments is listed here.
Class: Metabolism > Biosynthesis of other secondary metabolites

## Reactions
Chorismate => Anthranilate. Chorismate + L-Glutamine <=> Anthranilate + Pyruvate + L-Glutamate (R00986, EC 4.1.3.27). Catalysed by anthranilate synthase component I: trpE (LIS82_16685); anthranilate synthase component II: LIS82_16680.
